# Biotin metabolism - Candidatus Campylobacter infans
KEGG pathway cinf00780
Organism: Candidatus Campylobacter infans (Prokaryotes > Bacteria > Campylobacterota > Campylobacter)
Genes are placed on KEGG's reference pathway by orthology. The organism may not use every step.
Class: Metabolism > Metabolism of cofactors and vitamins

## Pimeloyl-ACP biosynthesis, BioC-BioH pathway, malonyl-ACP => pimeloyl-ACP (module M00572, complete in this genome)
1) Malonyl-[acyl-carrier protein] => Malonyl-[acp] methyl ester. S-Adenosyl-L-methionine + Malonyl-[acyl-carrier protein] <=> S-Adenosyl-L-homocysteine + Malonyl-[acp] methyl ester (R09543, EC 2.1.1.197). Catalysed by malonyl-CoA O-methyltransferase: bioC (CINF_1591).
2) Malonyl-[acp] methyl ester => 3-Ketoglutaryl-[acp] methyl ester. Malonyl-[acp] methyl ester + Malonyl-[acyl-carrier protein] <=> 3-Ketoglutaryl-[acp] methyl ester + CO2 + Acyl-carrier protein (R10115, EC 2.3.1.179). Catalysed by 3-oxoacyl-[acyl-carrier-protein] synthase II: fabF (CINF_0048).
3) 3-Ketoglutaryl-[acp] methyl ester => 3-Hydroxyglutaryl-[acp] methyl ester. 3-Ketoglutaryl-[acp] methyl ester + NADPH + H+ <=> 3-Hydroxyglutaryl-[acp] methyl ester + NADP+ (R10116, EC 1.1.1.100). Catalysed by 3-oxoacyl-[acyl-carrier protein] reductase: fabG (CINF_0046).
4) 3-Hydroxyglutaryl-[acp] methyl ester => Enoylglutaryl-[acp] methyl ester. 3-Hydroxyglutaryl-[acp] methyl ester <=> Enoylglutaryl-[acp] methyl ester + H2O (R10117, EC 4.2.1.59). Catalysed by 3-hydroxyacyl-[acyl-carrier-protein] dehydratase: fabZ (CINF_0071).
5) Enoylglutaryl-[acp] methyl ester => Glutaryl-[acp] methyl ester. Enoylglutaryl-[acp] methyl ester + NADPH + H+ <=> Glutaryl-[acp] methyl ester + NADP+ (R10118, EC 1.3.1.10). Catalysed by enoyl-[acyl-carrier protein] reductase I: fabI (CINF_1572).
6) Glutaryl-[acp] methyl ester => 3-Ketopimeloyl-[acp] methyl ester. Glutaryl-[acp] methyl ester + Malonyl-[acyl-carrier protein] <=> 3-Ketopimeloyl-[acp] methyl ester + CO2 + Acyl-carrier protein (R10119, EC 2.3.1.179). Catalysed by 3-oxoacyl-[acyl-carrier-protein] synthase II: fabF.
7) 3-Ketopimeloyl-[acp] methyl ester => 3-Hydroxypimeloyl-[acp] methyl ester. 3-Ketopimeloyl-[acp] methyl ester + NADPH + H+ <=> 3-Hydroxypimeloyl-[acp] methyl ester + NADP+ (R10120, EC 1.1.1.100). Catalysed by 3-oxoacyl-[acyl-carrier protein] reductase: fabG.
8) 3-Hydroxypimeloyl-[acp] methyl ester => Enoylpimeloyl-[acp] methyl ester. 3-Hydroxypimeloyl-[acp] methyl ester <=> Enoylpimeloyl-[acp] methyl ester + H2O (R10121, EC 4.2.1.59). Catalysed by 3-hydroxyacyl-[acyl-carrier-protein] dehydratase: fabZ.
9) Enoylpimeloyl-[acp] methyl ester => Pimeloyl-[acyl-carrier protein] methyl ester. Enoylpimeloyl-[acp] methyl ester + NADPH + H+ <=> Pimeloyl-[acyl-carrier protein] methyl ester + NADP+ (R10122, EC 1.3.1.10). Catalysed by enoyl-[acyl-carrier protein] reductase I: fabI.
10) Pimeloyl-[acyl-carrier protein] methyl ester => Pimeloyl-[acyl-carrier protein]. Pimeloyl-[acyl-carrier protein] methyl ester + H2O <=> Pimeloyl-[acyl-carrier protein] + Methanol (R09725, EC 3.1.1.85). Catalysed by pimeloyl-[acyl-carrier protein] methyl ester esterase: CINF_1590.

## Biotin biosynthesis, pimeloyl-ACP/CoA => biotin (module M00123, complete in this genome)
1) Pimeloyl-[acyl-carrier protein] => 8-Amino-7-oxononanoate. Pimeloyl-[acyl-carrier protein] + L-Alanine <=> 8-Amino-7-oxononanoate + Acyl-carrier protein + CO2 (R10124, EC 2.3.1.47). Catalysed by 8-amino-7-oxononanoate synthase: bioF (CINF_1589).
2) New starting compound: Pimeloyl-CoA => 8-Amino-7-oxononanoate. Pimeloyl-CoA + L-Alanine <=> 8-Amino-7-oxononanoate + CoA + CO2 (R03210, EC 2.3.1.47). Catalysed by 8-amino-7-oxononanoate synthase: bioF.
3) 8-Amino-7-oxononanoate => 7,8-Diaminononanoate. S-Adenosyl-L-methionine + 8-Amino-7-oxononanoate <=> S-Adenosyl-4-methylthio-2-oxobutanoate + 7,8-Diaminononanoate (R03231, EC 2.6.1.62). Catalysed by adenosylmethionine---8-amino-7-oxononanoate aminotransferase: bioA (CINF_1161).
4) 7,8-Diaminononanoate => Dethiobiotin. ATP + 7,8-Diaminononanoate + CO2 <=> ADP + Orthophosphate + Dethiobiotin (R03182, EC 6.3.3.3). Catalysed by dethiobiotin synthetase: bioD (CINF_1468).
5) Dethiobiotin => Biotin. Dethiobiotin + Sulfur donor + 2 S-Adenosyl-L-methionine + 2 e- + 2 H+ <=> Biotin + 2 L-Methionine + 2 5'-Deoxyadenosine (R01078, EC 2.8.1.6). Catalysed by biotin synthase: bioB (CINF_0569).

## Further reactions
8-Amino-7-(carboxyamino)nonanoate => Dethiobiotin. 8-Amino-7-(carboxyamino)nonanoate + ATP <=> Dethiobiotin + ADP + Orthophosphate (R12934, EC 6.3.3.3). Catalysed by dethiobiotin synthetase: bioD.
Biotin => Biotinyl-5'-AMP. ATP + Biotin <=> Diphosphate + Biotinyl-5'-AMP (R01074, EC 6.3.4.15). Catalysed by BirA family transcriptional regulator, biotin operon repressor / biotin---[acetyl-CoA-carboxylase] ligase: birA (CINF_0261).
Biotinyl-5'-AMP => Holo-[carboxylase]. Biotinyl-5'-AMP + Apo-[carboxylase] <=> AMP + Holo-[carboxylase] (R05145, EC 6.3.4.15). Catalysed by BirA family transcriptional regulator, biotin operon repressor / biotin---[acetyl-CoA-carboxylase] ligase: birA.

## Modules complete in this genome
Biotin biosynthesis, pimeloyl-ACP/CoA => biotin (M00123)
Pimeloyl-ACP biosynthesis, BioC-BioH pathway, malonyl-ACP => pimeloyl-ACP (M00572)
